A KEGG organism pathway
Organism: Corynebacterium marquesiae YSMAA1_1_H4 (Prokaryotes > Bacteria > Actinomycetota > Mycobacteriales)
Genes are placed on KEGG's reference pathway by orthology. The organism may not use every step.
Only part of this genome's gene assignments is listed here.

## Genes
  rplK (ACKFR3_03895): large subunit ribosomal protein L11 [K02867]
  rplX (ACKFR3_03640): large subunit ribosomal protein L24 [K02895]
  rpmB (ACKFR3_01930): large subunit ribosomal protein L28 [K02902]
  rpmG (ACKFR3_01935): large subunit ribosomal protein L33 [K02913]
  ykgO (ACKFR3_07800): large subunit ribosomal protein L36 [K02919]
  rpsS (ACKFR3_03725): small subunit ribosomal protein S19 [K02965]
  rpsB (ACKFR3_10105): small subunit ribosomal protein S2 [K02967]

Name of this pathway: Ribosome - Corynebacterium marquesiae YSMAA1_1_H4
KEGG pathway cmau03010
Class: Genetic Information Processing > Translation
